# Tyrosine metabolism - Lynx rufus (bobcat)
KEGG pathway lruf00350
Organism: Lynx rufus (bobcat) (Eukaryotes > Animals > Mammals > Carnivora)
Projected from a reference pathway through KEGG orthologs, so not all of it need apply to this organism.
Class: Metabolism > Amino acid metabolism

[Tyrosine degradation, tyrosine => homogentisate (module M00044, complete in this genome)]
Step 1: L-Tyrosine => 3-(4-Hydroxyphenyl)pyruvate. L-Tyrosine + 2-Oxoglutarate <=> 3-(4-Hydroxyphenyl)pyruvate + L-Glutamate (R00734, EC 2.6.1.1, 2.6.1.5). Catalysed by tyrosine aminotransferase: TAT (124511945); aspartate aminotransferase, cytoplasmic: GOT1L1 (124520023), GOT1 (124507047); aspartate aminotransferase, mitochondrial: GOT2 (124511357). Alternatively: L-Tyrosine + H2O + Oxygen <=> 3-(4-Hydroxyphenyl)pyruvate + Ammonia + Hydrogen peroxide (R00729, EC 1.4.3.2). Catalysed by L-amino-acid oxidase: IL4I1 (124510891), 124514368.
Step 2: 3-(4-Hydroxyphenyl)pyruvate => Homogentisate. 3-(4-Hydroxyphenyl)pyruvate + Oxygen <=> Homogentisate + CO2 (R02521, EC 1.13.11.27). Catalysed by 4-hydroxyphenylpyruvate dioxygenase: HPD (124518408).
Step 3: Homogentisate => 4-Maleylacetoacetate. Homogentisate + Oxygen <=> 4-Maleylacetoacetate (R02519, EC 1.13.11.5). Catalysed by homogentisate 1,2-dioxygenase: HGD (124526563).
Step 4: 4-Maleylacetoacetate <=> 4-Fumarylacetoacetate (R03181, EC 5.2.1.2). Catalysed by maleylacetoacetate isomerase: GSTZ1 (124512613).
Step 5: 4-Fumarylacetoacetate => Acetoacetate + Fumarate. Acetoacetate + Fumarate <=> 4-Fumarylacetoacetate + H2O (R01364, EC 3.7.1.2). Catalysed by fumarylacetoacetase: FAH (124517209).

[Catecholamine biosynthesis, tyrosine => dopamine => noradrenaline => adrenaline (module M00042, complete in this genome)]
Step 1: L-Tyrosine => 3,4-Dihydroxy-L-phenylalanine. L-Tyrosine + Oxygen <=> 3,4-Dihydroxy-L-phenylalanine + H2O (R00731, EC 1.14.18.1). Catalysed by tyrosinase: TYR (124504571). Alternatively: Tetrahydrobiopterin + L-Tyrosine + Oxygen <=> 3,4-Dihydroxy-L-phenylalanine + Dihydrobiopterin + H2O (R01815, EC 1.14.16.2). Catalysed by tyrosine 3-monooxygenase: TH (124527888).
Step 2: 3,4-Dihydroxy-L-phenylalanine => Dopamine. 3,4-Dihydroxy-L-phenylalanine <=> Dopamine + CO2 (R02080, EC 4.1.1.28). Catalysed by aromatic-L-amino-acid/L-tryptophan decarboxylase: DDC (124524463).
Step 3: Dopamine => L-Noradrenaline. Dopamine + 2 Ascorbate + Oxygen <=> L-Noradrenaline + 2 Monodehydroascorbate + H2O (R02535, EC 1.14.17.1). Catalysed by dopamine beta-monooxygenase: DBH (124522415).
Step 4: L-Noradrenaline => L-Adrenaline. S-Adenosyl-L-methionine + L-Noradrenaline <=> S-Adenosyl-L-homocysteine + L-Adrenaline (R02533, EC 2.1.1.28). Catalysed by phenylethanolamine N-methyltransferase: PNMT (124513489).

[Thyroid hormone biosynthesis, tyrosine => triiodothyronine/thyroxine (module M00043, complete in this genome)]
Step 1: L-Tyrosine => 3-Iodo-L-tyrosine. Hydroiodic acid + 3-Iodo-L-tyrosine <=> Iodine + L-Tyrosine (R03539, EC 1.11.1.8). Catalysed by thyroid peroxidase: TPO (124525761).
Step 2: 3-Iodo-L-tyrosine => 3,5-Diiodo-L-tyrosine. Hydroiodic acid + 3,5-Diiodo-L-tyrosine <=> 3-Iodo-L-tyrosine + Iodine (R03973, EC 1.11.1.8). Catalysed by thyroid peroxidase: TPO.
Step 3: 3,5-Diiodo-L-tyrosine => Triiodothyronine. 3-Iodo-L-tyrosine + 3,5-Diiodo-L-tyrosine + Hydrogen peroxide <=> Triiodothyronine + Dehydroalanine + 2 H2O (R03953, EC 1.11.1.8). Catalysed by thyroid peroxidase: TPO.
Step 4: From the product of step 2: 3,5-Diiodo-L-tyrosine => Thyroxine. 2 3,5-Diiodo-L-tyrosine + Hydrogen peroxide <=> Thyroxine + Dehydroalanine + 2 H2O (R03208, EC 1.11.1.8). Catalysed by thyroid peroxidase: TPO.

[Further reactions]
* 3,4-Dihydroxyphenylacetaldehyde => 3,4-Dihydroxyphenylacetate. 3,4-Dihydroxyphenylacetaldehyde + NAD+ + H2O <=> 3,4-Dihydroxyphenylacetate + NADH + H+ (R03300, EC 1.2.1.5). Catalysed by aldehyde dehydrogenase (NAD(P)+): ALDH3B1 (124504818), 124505161, ALDH3A1 (124519693).
* 3,4-Dihydroxyphenylacetate => Homovanillate. S-Adenosyl-L-methionine + 3,4-Dihydroxyphenylacetate <=> S-Adenosyl-L-homocysteine + Homovanillate (R03304, EC 2.1.1.6). Catalysed by catechol O-methyltransferase: COMT (124525717), TOMT (124505323).
* 3,4-Dihydroxyphenylacetaldehyde => 3,4-Dihydroxyphenylacetate. 3,4-Dihydroxyphenylacetaldehyde + NADP+ + H2O <=> 3,4-Dihydroxyphenylacetate + NADPH + H+ (R03302, EC 1.2.1.5). Catalysed by aldehyde dehydrogenase (NAD(P)+): ALDH3B1, 124505161, ALDH3A1.
* L-Dopachrome <=> 5,6-Dihydroxyindole-2-carboxylate (R03673, EC 5.3.3.12). Catalysed by dopachrome tautomerase: DCT (124515037).
* 5,6-Dihydroxyindole-2-carboxylate => 5,6-Indolequinone-2-carboxylic acid. 2 5,6-Dihydroxyindole-2-carboxylate + Oxygen <=> 2 5,6-Indolequinone-2-carboxylic acid + 2 H2O (R08965, EC 1.14.18.-). Catalysed by tyrosinase-related protein 1: TYRP1 (124525511).
* 5,6-Dihydroxyindole => Indole-5,6-quinone. 2 5,6-Dihydroxyindole + Oxygen <=> 2 Indole-5,6-quinone + 2 H2O (R04884, EC 1.14.18.1). Catalysed by tyrosinase: TYR.
* L-Tyrosine => Tyramine. L-Tyrosine <=> Tyramine + CO2 (R00736, EC 4.1.1.28). Catalysed by aromatic-L-amino-acid/L-tryptophan decarboxylase: DDC.
* Tyramine => 4-Hydroxyphenylacetaldehyde. Tyramine + H2O + Oxygen <=> 4-Hydroxyphenylacetaldehyde + Ammonia + Hydrogen peroxide (R02382, EC 1.4.3.21, 1.4.3.4). Catalysed by monoamine oxidase: MAOB (124509467), MAOA (124509695); primary-amine oxidase: AOC2 (124522142), AOC3 (124522232), 124522237.
* 4-Hydroxyphenylacetaldehyde <=> 4-Hydroxyphenylacetate. 4-Hydroxyphenylacetaldehyde + NAD+ + H2O <=> 4-Hydroxyphenylacetate + NADH + H+ (R02695, EC 1.2.1.5). Catalysed by aldehyde dehydrogenase (NAD(P)+): ALDH3B1, 124505161, ALDH3A1.
* 3-Fumarylpyruvate => Pyruvate + Fumarate. 3-Fumarylpyruvate + H2O <=> Fumarate + Pyruvate (R01085, EC 3.7.1.5). Catalysed by acylpyruvate hydrolase: FAHD1 (124525477).
* Gentisate aldehyde => 2,5-Dihydroxybenzoate. 2,5-Dihydroxybenzoate + Hydrogen peroxide <=> Gentisate aldehyde + Oxygen + H2O (R02657, EC 1.2.3.1). Catalysed by aldehyde oxidase: 124514163.
* 4-Hydroxyphenylacetaldehyde <=> 4-Hydroxyphenylacetate. 4-Hydroxyphenylacetaldehyde + NADP+ + H2O <=> 4-Hydroxyphenylacetate + NADPH + H+ (R02697, EC 1.2.1.5). Catalysed by aldehyde dehydrogenase (NAD(P)+): ALDH3B1, 124505161, ALDH3A1.
* L-Tyrosine => Dopaquinone. 3,4-Dihydroxy-L-phenylalanine + L-Tyrosine + Oxygen <=> Dopaquinone + 3,4-Dihydroxy-L-phenylalanine + H2O (R02078, EC 1.14.18.1). Catalysed by tyrosinase: TYR.
* 3-(4-Hydroxyphenyl)pyruvate <=> 2-Hydroxy-3-(4-hydroxyphenyl)propenoate (R03342, EC 5.3.2.1). Catalysed by phenylpyruvate tautomerase: MIF (124519837).
* Dopamine => 3,4-Dihydroxyphenylacetaldehyde. Dopamine + H2O + Oxygen <=> 3,4-Dihydroxyphenylacetaldehyde + Ammonia + Hydrogen peroxide (R04300, EC 1.4.3.21, 1.4.3.4). Catalysed by monoamine oxidase: MAOB, MAOA; primary-amine oxidase: AOC2, AOC3, 124522237.
* Dopamine => 3-Methoxytyramine. S-Adenosyl-L-methionine + Dopamine <=> S-Adenosyl-L-homocysteine + 3-Methoxytyramine (R04301, EC 2.1.1.6). Catalysed by catechol O-methyltransferase: COMT, TOMT.
* 3-Methoxytyramine => 3-Methoxy-4-hydroxyphenylacetaldehyde. 3-Methoxytyramine + H2O + Oxygen <=> 3-Methoxy-4-hydroxyphenylacetaldehyde + Hydrogen peroxide + Ammonia (R04890, EC 1.4.3.4). Catalysed by monoamine oxidase: MAOB, MAOA.
* 3-Methoxy-4-hydroxyphenylacetaldehyde => Homovanillate. 3-Methoxy-4-hydroxyphenylacetaldehyde + NAD+ + H2O <=> Homovanillate + NADH + H+ (R04888, EC 1.2.1.5). Catalysed by aldehyde dehydrogenase (NAD(P)+): ALDH3B1, 124505161, ALDH3A1.
* 3-Methoxy-4-hydroxyphenylacetaldehyde => Homovanillate. 3-Methoxy-4-hydroxyphenylacetaldehyde + NADP+ + H2O <=> Homovanillate + NADPH + H+ (R04889, EC 1.2.1.5). Catalysed by aldehyde dehydrogenase (NAD(P)+): ALDH3B1, 124505161, ALDH3A1.
* L-Noradrenaline => 3,4-Dihydroxymandelaldehyde. L-Noradrenaline + H2O + Oxygen <=> 3,4-Dihydroxymandelaldehyde + Ammonia + Hydrogen peroxide (R02532, EC 1.4.3.4). Catalysed by monoamine oxidase: MAOB, MAOA.
* 3,4-Dihydroxymandelaldehyde <=> 3,4-Dihydroxymandelate. 3,4-Dihydroxymandelaldehyde + NAD+ + H2O <=> 3,4-Dihydroxymandelate + NADH + H+ (R04882, EC 1.2.1.5). Catalysed by aldehyde dehydrogenase (NAD(P)+): ALDH3B1, 124505161, ALDH3A1.
* 3,4-Dihydroxymandelate <=> 3-Methoxy-4-hydroxymandelate. S-Adenosyl-L-methionine + 3,4-Dihydroxymandelate <=> S-Adenosyl-L-homocysteine + 3-Methoxy-4-hydroxymandelate (R04887, EC 2.1.1.6). Catalysed by catechol O-methyltransferase: COMT, TOMT.
* 3,4-Dihydroxymandelaldehyde <=> 3,4-Dihydroxymandelate. 3,4-Dihydroxymandelaldehyde + NADP+ + H2O <=> 3,4-Dihydroxymandelate + NADPH + H+ (R04883, EC 1.2.1.5). Catalysed by aldehyde dehydrogenase (NAD(P)+): ALDH3B1, 124505161, ALDH3A1.
* L-Noradrenaline => L-Normetanephrine. S-Adenosyl-L-methionine + L-Noradrenaline <=> S-Adenosyl-L-homocysteine + L-Normetanephrine (R02534, EC 2.1.1.6). Catalysed by catechol O-methyltransferase: COMT, TOMT.
* L-Normetanephrine => 3-Methoxy-4-hydroxyphenylglycolaldehyde. L-Normetanephrine + H2O + Oxygen <=> 3-Methoxy-4-hydroxyphenylglycolaldehyde + Ammonia + Hydrogen peroxide (R04893, EC 1.4.3.4). Catalysed by monoamine oxidase: MAOB, MAOA.
* 3-Methoxy-4-hydroxyphenylglycolaldehyde => 3-Methoxy-4-hydroxymandelate. 3-Methoxy-4-hydroxyphenylglycolaldehyde + NAD+ + H2O <=> 3-Methoxy-4-hydroxymandelate + NADH + H+ (R04891, EC 1.2.1.5). Catalysed by aldehyde dehydrogenase (NAD(P)+): ALDH3B1, 124505161, ALDH3A1.
* 3-Methoxy-4-hydroxyphenylglycolaldehyde => 3-Methoxy-4-hydroxymandelate. 3-Methoxy-4-hydroxyphenylglycolaldehyde + NADP+ + H2O <=> 3-Methoxy-4-hydroxymandelate + NADPH + H+ (R04892, EC 1.2.1.5). Catalysed by aldehyde dehydrogenase (NAD(P)+): ALDH3B1, 124505161, ALDH3A1.
* L-Adrenaline => 3,4-Dihydroxymandelaldehyde. L-Adrenaline + H2O + Oxygen <=> 3,4-Dihydroxymandelaldehyde + Methylamine + Hydrogen peroxide (R02919, EC 1.4.3.4). Catalysed by monoamine oxidase: MAOB, MAOA.
* L-Adrenaline => L-Metanephrine. S-Adenosyl-L-methionine + L-Adrenaline <=> S-Adenosyl-L-homocysteine + L-Metanephrine (R02920, EC 2.1.1.6). Catalysed by catechol O-methyltransferase: COMT, TOMT.
* L-Metanephrine => 3-Methoxy-4-hydroxyphenylglycolaldehyde. L-Metanephrine + H2O + Oxygen <=> 3-Methoxy-4-hydroxyphenylglycolaldehyde + Hydrogen peroxide + Methylamine (R04894, EC 1.4.3.4). Catalysed by monoamine oxidase: MAOB, MAOA.
* 3,4-Dihydroxyphenylethyleneglycol <=> 3,4-Dihydroxymandelaldehyde. 3,4-Dihydroxyphenylethyleneglycol + NAD+ <=> 3,4-Dihydroxymandelaldehyde + NADH + H+ (R04880, EC 1.1.1.1). Catalysed by S-(hydroxymethyl)glutathione dehydrogenase / alcohol dehydrogenase: 124520876; alcohol dehydrogenase 1/7: 124520933; alcohol dehydrogenase 4: 124520752.
* 3,4-Dihydroxyphenylethyleneglycol => 3-Methoxy-4-hydroxyphenylethyleneglycol. S-Adenosyl-L-methionine + 3,4-Dihydroxyphenylethyleneglycol <=> S-Adenosyl-L-homocysteine + 3-Methoxy-4-hydroxyphenylethyleneglycol (R04881, EC 2.1.1.6). Catalysed by catechol O-methyltransferase: COMT, TOMT.

[Compounds on the reference map, across all species]
Pyruvate; Succinate; L-Tyrosine; Fumarate; Phenol; Acetoacetate; Succinate semialdehyde; 3,4-Dihydroxy-L-phenylalanine; Tyramine; Hydroquinone; Homogentisate; L-Noradrenaline; 2,5-Dihydroxybenzoate; 4-Hydroxyphenylacetate; L-Adrenaline; 4-Coumarate; Dopaquinone; 4-Maleylacetoacetate; 3,5-Diiodo-L-tyrosine; 4-Fumarylacetoacetate; 3,4-Dihydroxyphenylacetate; 3-(4-Hydroxyphenyl)pyruvate; Maleic acid; L-Dopachrome; Thyroxine; Rosmarinate; Maleylpyruvate; N-Methyltyramine; Triiodothyronine; 3-Fumarylpyruvate; 3-Iodo-L-tyrosine; 2-Oxohept-3-enedioate; 4-Chlorophenylacetate; Dopamine; 4-Hydroxyphenylacetaldehyde; (R)-3-(4-Hydroxyphenyl)lactate; 3,4-Dihydroxyphenylacetaldehyde; 3-(3,4-Dihydroxyphenyl)pyruvate; 5-Carboxy-2-oxohept-3-enedioate; 5,6-Dihydroxyindole-2-carboxylate; 5-Carboxymethyl-2-hydroxymuconate; 3-Amino-3-(4-hydroxyphenyl)propanoate; 2-Hydroxy-5-carboxymethylmuconate semialdehyde; 4-(L-Alanin-3-yl)-2-hydroxy-cis,cis-muconate 6-semialdehyde; 5-(L-Alanin-3-yl)-2-hydroxy-cis,cis-muconate 6-semialdehyde; 4-Hydroxyphenylacetyl-CoA; 2-Hydroxy-3-(4-hydroxyphenyl)propenoate; 3,4-Dihydroxyphenylethyleneglycol; 3,4-Dihydroxymandelaldehyde; 5,6-Dihydroxyindole; Indole-5,6-quinone; 3,4-Dihydroxymandelate; 3-Methoxy-4-hydroxyphenylacetaldehyde; Homovanillate; 3-Methoxy-4-hydroxyphenylglycolaldehyde; 3-Methoxy-4-hydroxymandelate; Gentisate aldehyde; 3-Methoxytyramine; L-Metanephrine; L-Normetanephrine; 3-Hydroxyphenylacetate; 3-Methoxy-4-hydroxyphenylethyleneglycol; 4-Hydroxyphenylacetylglutamic acid; p-Hydroxyphenylacetylglycine; 2-Hydroxyhepta-2,4-dienedioate; 2-Carboxy-2,3-dihydro-5,6-dihydroxyindole; 4-Hydroxyphenylethanol; Salidroside; Stizolobate; Stizolobinate; Hordenine; 2,4-Dihydroxyhept-2-enedioate; 3,4-Dihydroxyphenylpropanoate; Cysteinyldopa; Phaeomelanin; Eumelanin; 5,6-Indolequinone-2-carboxylic acid; (R)-3-(3,4-Dihydroxyphenyl)lactate

[Modules complete in this genome]
* Thyroid hormone biosynthesis, tyrosine => triiodothyronine/thyroxine (M00043)
* Catecholamine biosynthesis, tyrosine => dopamine => noradrenaline => adrenaline (M00042)
* Tyrosine degradation, tyrosine => homogentisate (M00044)

[Related pathways]
* Citrate cycle (TCA cycle); Phenylalanine metabolism; Phenylalanine, tyrosine and tryptophan biosynthesis; Pyruvate metabolism; Butanoate metabolism
